UDP-N-acetyl-alpha-D-glucosamine biosynthesis in Tropicimonas isoalkanivorans

Class: Nucleotide-sugar biosynthesis. Proteins placed by automatic annotation (unreviewed entries).

Sub-pathway: UDP-N-acetyl-alpha-D-glucosamine from N-acetyl-alpha-D-glucosamine 1-phosphate
Step 1 of 1: UDP-N-acetylglucosamine diphosphorylase (EC 2.7.7.23); glucosamine-1-phosphate N-acetyltransferase (EC 2.3.1.157). Genes: glmU (SAMN04488094_101298, A0A1I1DQL4)
  N-acetyl-alpha-D-glucosamine 1-phosphate + UTP + H(+) = UDP-N-acetyl-alpha-D-glucosamine + diphosphate [RHEA:13509]
  alpha-D-glucosamine 1-phosphate + acetyl-CoA = N-acetyl-alpha-D-glucosamine 1-phosphate + CoA + H(+) [RHEA:13725]
